Organism: Spirodela polyrhiza
Source: MapMan bin assignment (MapMan store resource 545)

Genes assigned to this bin (2):
- spipo10g0048500
- spipo9g0045600

MapMan bin: RNA processing > mRNA silencing > miRNA pathway > miRNA degradation > methylated miRNA exoribonuclease (SDN)
Identifier: 16.5.2.3.4
Parent bin: RNA processing > mRNA silencing > miRNA pathway > miRNA degradation
